# FOXO_SIGNALING_PATHWAY

Organism: Gossypium arboreum
Source: PlantGSEA

ko04068 FoxO signaling pathway

Genes (46):
- Cotton_A_06230
- Cotton_A_27995
- Cotton_A_38612
- Cotton_A_03623
- Cotton_A_01767
- Cotton_A_17321
- Cotton_A_40954
- Cotton_A_39763
- Cotton_A_05944
- Cotton_A_21263
- Cotton_A_28828
- Cotton_A_04333
- Cotton_A_17083
- Cotton_A_30062
- Cotton_A_32839
- Cotton_A_04917
- Cotton_A_07046
- Cotton_A_05116
- Cotton_A_15585
- Cotton_A_09375
- Cotton_A_01496
- Cotton_A_04065
- Cotton_A_24409
- Cotton_A_14306
- Cotton_A_16517
- Cotton_A_11072
- Cotton_A_11114
- Cotton_A_04050
- Cotton_A_28167
- Cotton_A_19135
- Cotton_A_23234
- Cotton_A_22074
- Cotton_A_31574
- Cotton_A_18067
- Cotton_A_02259
- Cotton_A_20508
- Cotton_A_05019
- Cotton_A_24717
- Cotton_A_39389
- Cotton_A_35689
- Cotton_A_17601
- Cotton_A_13775
- Cotton_A_25628
- Cotton_A_16604
- Cotton_A_04247
- Cotton_A_37254
